Ubiquinone and other terpenoid-quinone biosynthesis - Onychostoma macrolepis
KEGG pathway omc00130
Organism: Onychostoma macrolepis (Eukaryotes > Animals > Fishes > Cypriniformes)
Projected from a reference pathway through KEGG orthologs, so not all of it need apply to this organism.
Class: Metabolism > Metabolism of cofactors and vitamins

Ubiquinone (UQ), also called coenzyme Q, and plastoquinone (PQ) are electron carriers in oxidative phosphorylation and photosynthesis, respectively. The quinoid nucleus of ubiquinone is derived from the shikimate pathway; 4-hydroxybenzoate is directly formed from chorismate in bacteria, while it can be formed from either chorismate or tyrosine in yeast. The following biosynthesis of terpenoid moiety involves reactions of prenylation, decarboxylation, and three hydroxylations alternating with three methylations. The order of these reactions are somewhat different between bacteria and yeast. Phylloquinone (vitamin K1), menaquinone (vitamin K2), and tocopherol (vitamin E) are fat-soluble vitamins. Phylloquinone is a compound present in all photosynthetic plants serving as a cofactor for photosystem I-mediated electron transport. Menaquinone is an obligatory component of the electron-transfer pathway in bacteria.

Ubiquinone biosynthesis, eukaryotes, 4-hydroxybenzoate + polyprenyl-PP => ubiquinone (module M00128, complete in this genome)
1. 4-Hydroxybenzoate + all-trans-Polyprenyl diphosphate => 4-Hydroxy-3-polyprenylbenzoate. all-trans-Polyprenyl diphosphate + 4-Hydroxybenzoate <=> 4-Hydroxy-3-polyprenylbenzoate + Diphosphate (R05000, EC 2.5.1.39). Catalysed by 4-hydroxybenzoate polyprenyltransferase: coq2 (131540735).
2. 4-Hydroxy-3-polyprenylbenzoate => 3,4-Dihydroxy-5-polyprenylbenzoate. 4-Hydroxy-3-polyprenylbenzoate + 2 Reduced [2Fe-2S] ferredoxin + Oxygen + 2 H+ <=> 3,4-Dihydroxy-5-polyprenylbenzoate + 2 Oxidized [2Fe-2S] ferredoxin + H2O (R08770, EC 1.14.15.45). Catalysed by 4-hydroxy-3-polyprenylbenzoate 5-hydroxylase / 2-methoxy-6-polyprenylphenol 4-hydroxylase: coq6 (131523770).
3. 3,4-Dihydroxy-5-polyprenylbenzoate => 3-Methoxy-4-hydroxy-5-polyprenylbenzoate. 3,4-Dihydroxy-5-polyprenylbenzoate + S-Adenosyl-L-methionine <=> 3-Methoxy-4-hydroxy-5-polyprenylbenzoate + S-Adenosyl-L-homocysteine (R08771, EC 2.1.1.114). Catalysed by polyprenyldihydroxybenzoate methyltransferase / 3-demethylubiquinol 3-O-methyltransferase: coq3 (131521410).
4. 3-Methoxy-4-hydroxy-5-polyprenylbenzoate => 2-Polyprenyl-6-methoxyphenol. 3-Methoxy-4-hydroxy-5-polyprenylbenzoate <=> 2-Polyprenyl-6-methoxyphenol + CO2 (R08772, EC 4.1.1.130). Catalysed by 4-hydroxy-3-methoxy-5-polyprenylbenzoate decarboxylase: coq4 (131540070).
5. 2-Polyprenyl-6-methoxyphenol => 2-Methoxy-6-all-trans-polyprenyl-1,4-benzoquinol. 2-Polyprenyl-6-methoxyphenol + 2 Reduced [2Fe-2S] ferredoxin + Oxygen + 2 H+ <=> 2-Methoxy-6-all-trans-polyprenyl-1,4-benzoquinol + 2 Oxidized [2Fe-2S] ferredoxin + H2O (R13426, EC 1.14.15.46). Catalysed by 4-hydroxy-3-polyprenylbenzoate 5-hydroxylase / 2-methoxy-6-polyprenylphenol 4-hydroxylase: coq6.
6. 2-Methoxy-6-all-trans-polyprenyl-1,4-benzoquinol => 5-Methoxy-2-methyl-3-(all-trans-polyprenyl)benzene-1,4-diol. S-Adenosyl-L-methionine + 2-Methoxy-6-all-trans-polyprenyl-1,4-benzoquinol <=> S-Adenosyl-L-homocysteine + 5-Methoxy-2-methyl-3-(all-trans-polyprenyl)benzene-1,4-diol (R09737, EC 2.1.1.201). Catalysed by 2-methoxy-6-polyprenyl-1,4-benzoquinol methylase: coq5 (131540689).
7. 5-Methoxy-2-methyl-3-(all-trans-polyprenyl)benzene-1,4-diol <=> 2-Polyprenyl-3-methyl-6-methoxy-1,4-benzoquinone. Reaction R13456. No gene is listed for this step.
8. 2-Polyprenyl-3-methyl-6-methoxy-1,4-benzoquinone => 2-Polyprenyl-3-methyl-5-hydroxy-6-methoxy-1,4-benzoquinone. 2-Polyprenyl-3-methyl-6-methoxy-1,4-benzoquinone + NADH + Oxygen <=> 2-Polyprenyl-3-methyl-5-hydroxy-6-methoxy-1,4-benzoquinone + NAD+ + H2O (R13408, EC 1.14.13.253). Catalysed by 3-demethoxyubiquinone 3-hydroxylase (NADH): coq7 (131542598), 131537718.
9. 2-Polyprenyl-3-methyl-5-hydroxy-6-methoxy-1,4-benzoquinone <=> Ubiquinone. 2-Polyprenyl-3-methyl-5-hydroxy-6-methoxy-1,4-benzoquinone + S-Adenosyl-L-methionine <=> Ubiquinone + S-Adenosyl-L-homocysteine (R08781, EC 2.1.1.64). Catalysed by polyprenyldihydroxybenzoate methyltransferase / 3-demethylubiquinol 3-O-methyltransferase: coq3.

Further reactions
* 5-Methoxy-2-methyl-3-(all-trans-polyprenyl)benzene-1,4-diol => 3-Demethylubiquinol. 5-Methoxy-2-methyl-3-(all-trans-polyprenyl)benzene-1,4-diol + Reduced acceptor + Oxygen <=> 3-Demethylubiquinol + Acceptor + H2O (R12067, EC 1.14.99.60). Catalysed by 3-demethoxyubiquinol 3-hydroxylase: coq7, 131537718.
* Phylloquinol => Vitamin K1 epoxide. Gla protein + Vitamin K1 epoxide + H2O <=> Gla protein precursor + Phylloquinol + CO2 + Oxygen (R05144, EC 4.1.1.90). Catalysed by vitamin K-dependent gamma-carboxylase: ggcx (131548403).
* Vitamin K1 epoxide => Phylloquinone. Phylloquinone + Oxidized dithiothreitol + H2O <=> Vitamin K1 epoxide + Dithiothreitol (R03511, EC 1.17.4.4). Catalysed by vitamin-K-epoxide reductase (warfarin-sensitive): vkorc1l1 (131540844), vkorc1 (131551078).
* Phylloquinone => Phylloquinol. Phylloquinone + NADH + H+ <=> Phylloquinol + NAD+ (R03816, EC 1.6.5.2). Catalysed by NAD(P)H dehydrogenase (quinone): nqo1 (131543766), 131547068.
* Links 2-Polyprenyl-3-methyl-6-methoxy-1,4-benzoquinone and 2-Polyprenyl-3-methyl-5-hydroxy-6-methoxy-1,4-benzoquinone. 2-Polyprenyl-3-methyl-6-methoxy-1,4-benzoquinone + Reduced acceptor + Oxygen <=> 2-Polyprenyl-3-methyl-5-hydroxy-6-methoxy-1,4-benzoquinone + Acceptor + H2O (R08775, EC 1.14.13.-). Catalysed by 3-demethoxyubiquinol 3-hydroxylase: coq7, 131537718.
* Menaquinol => 2,3-Epoxymenaquinone. 2,3-Epoxymenaquinone + Gla protein + H2O <=> Menaquinol + Gla protein precursor + CO2 + Oxygen (R09991, EC 4.1.1.90). Catalysed by vitamin K-dependent gamma-carboxylase: ggcx.
* 2,3-Epoxymenaquinone => Menaquinone. 2,3-Epoxymenaquinone + Dithiothreitol <=> Menaquinone + Oxidized dithiothreitol + H2O (R09992, EC 1.17.4.4). Catalysed by vitamin-K-epoxide reductase (warfarin-sensitive): vkorc1l1, vkorc1.
* Menaquinone => Menaquinol. Menaquinone + H+ + NADH <=> Menaquinol + NAD+ (R02964, EC 1.6.5.2). Catalysed by NAD(P)H dehydrogenase (quinone): nqo1, 131547068.
* L-Tyrosine => 3-(4-Hydroxyphenyl)pyruvate. L-Tyrosine + 2-Oxoglutarate <=> 3-(4-Hydroxyphenyl)pyruvate + L-Glutamate (R00734, EC 2.6.1.5). Catalysed by tyrosine aminotransferase: tat (131524299).
* 3-(4-Hydroxyphenyl)pyruvate => Homogentisate. 3-(4-Hydroxyphenyl)pyruvate + Oxygen <=> Homogentisate + CO2 (R02521, EC 1.13.11.27). Catalysed by 4-hydroxyphenylpyruvate dioxygenase: hpdb (131545998), hpda (131540372).
* 2-Hexaprenyl-3-methyl-5-hydroxy-6-methoxy-1,4-benzoquinone => Ubiquinone. 2-Hexaprenyl-3-methyl-5-hydroxy-6-methoxy-1,4-benzoquinone + S-Adenosyl-L-methionine <=> Ubiquinone-6 + S-Adenosyl-L-homocysteine (R02175, EC 2.1.1.64). Catalysed by polyprenyldihydroxybenzoate methyltransferase / 3-demethylubiquinol 3-O-methyltransferase: coq3.
* S-Adenosyl-L-methionine + 3-Demethylubiquinone-9 <=> S-Adenosyl-L-homocysteine + Ubiquinone-9 (R07235, EC 2.1.1.64). Catalysed by polyprenyldihydroxybenzoate methyltransferase / 3-demethylubiquinol 3-O-methyltransferase: coq3.
* 2-Polyprenyl-6-methoxyphenol + Oxygen <=> 2-Polyprenyl-6-methoxy-1,4-benzoquinone + H2O (R08773, EC 1.14.13.-). Catalysed by 4-hydroxy-3-polyprenylbenzoate 5-hydroxylase / 2-methoxy-6-polyprenylphenol 4-hydroxylase: coq6.
* 2-Polyprenyl-6-methoxy-1,4-benzoquinone + S-Adenosyl-L-methionine <=> 2-Polyprenyl-3-methyl-6-methoxy-1,4-benzoquinone + S-Adenosyl-L-homocysteine (R08774). Catalysed by 2-methoxy-6-polyprenyl-1,4-benzoquinol methylase: coq5.

Compounds on the reference map, across all species
L-Tyrosine; 4-Hydroxybenzoate; p-Coumaroyl-CoA; Chorismate; Geranyl diphosphate; Geranylgeranyl diphosphate; Ubiquinol; trans-Cinnamate; Homogentisate; 4-Coumarate; Menaquinone; Isochorismate; 3-(4-Hydroxyphenyl)pyruvate; Phylloquinone; alpha-Tocopherol; gamma-Tocopherol; 2-Succinylbenzoate; 4-Hydroxybenzoyl-CoA; 2-Succinylbenzoyl-CoA; Phylloquinol; 1,4-Dihydroxy-2-naphthoate; (R)-3-(4-Hydroxyphenyl)lactate; 4-(beta-D-Glucosyloxy)benzoate; all-trans-Nonaprenyl diphosphate; Phytyl diphosphate; 2-Polyprenylphenol; (1R,6R)-6-Hydroxy-2-succinylcyclohexa-2,4-diene-1-carboxylate; Menaquinol; all-trans-Polyprenyl diphosphate; 4-Hydroxy-3-polyprenylbenzoate; Vitamin K1 epoxide; Spirodilactone; Geranylhydroquinone; 2-Phytyl-1,4-naphthoquinone; delta-Tocopherol; beta-Tocopherol; alpha-Tocotrienol; beta-Tocotrienol; gamma-Tocotrienol; delta-Tocotrienol; 1,4-Dihydroxy-2-naphthoyl-CoA; 2-Methyl-6-phytylquinol; 2,3-Dimethyl-5-phytylquinol; 2-Succinyl-5-enolpyruvyl-6-hydroxy-3-cyclohexene-1-carboxylate; Plastoquinol-9; Futalosine; Dehypoxanthine futalosine; Cyclic dehypoxanthine futalosine; 1,4-Dihydroxy-6-naphthoate; Shikonin; 2-Polyprenyl-6-hydroxyphenol; 2-Polyprenyl-6-methoxyphenol; 3,4-Dihydroxy-5-polyprenylbenzoate; 3-Methoxy-4-hydroxy-5-polyprenylbenzoate; 2-Methyl-6-solanyl-1,4-benzoquinol; Geranyl-hydroxybenzoate; 3''-Hydroxy-geranylhydroquinone; Deoxyshikonin; Dihydroechinofuran; Dihydroshikonofuran; Demethylmenaquinol; 2-Methoxy-6-all-trans-polyprenyl-1,4-benzoquinol; 5-Methoxy-2-methyl-3-(all-trans-polyprenyl)benzene-1,4-diol; 2,3-Epoxymenaquinone; 6-Geranylgeranyl-2-methylbenzene-1,4-diol; 6-Geranylgeranyl-2,3-dimethylbenzene-1,4-diol; 3-[(1-Carboxyvinyl)oxy]benzoate; 6-Amino-6-deoxyfutalosine; Demethylphylloquinol; 3-Demethylubiquinol; 2-Carboxy-1,4-naphthoquinone

Modules complete in this genome
* Ubiquinone biosynthesis, eukaryotes, 4-hydroxybenzoate + polyprenyl-PP => ubiquinone (M00128)

Related pathways
* Oxidative phosphorylation; Phenylalanine, tyrosine and tryptophan biosynthesis; Terpenoid backbone biosynthesis
